MapMan bin: Protein modification > targeting peptide maturation > mitochondrion > mitochondrial intermediate peptidase (OCT1/MIP)
Species: Ceratophyllum demersum
Database: MapMan bin assignment (PLAZA 5.0)
Identifier: 18.11.2.4
Parent bin: Protein modification > targeting peptide maturation > mitochondrion

Genes assigned to this bin (1):
- CDE02G2841
